Lipopolysaccharide biosynthesis - Planktomarina temperata
KEGG pathway ptp00540
Organism: Planktomarina temperata (Prokaryotes > Bacteria > Alphaproteobacteria > Planktomarina)
Projected from a reference pathway through KEGG orthologs, so not all of it need apply to this organism.
Class: Metabolism > Glycan biosynthesis and metabolism

Lipopolysaccharide (LPS) is the major component of the outer membrane of Gram-negative bacteria consisting of three domains: a hydrophobic anchor called lipid A, a non-repeating core oligosaccharide (OS) and a repetitive glycan polymer called O-antigen or O-polysaccharide (O-PS). The enzymes for the biosynthesis of lipid A are well conserved among Gram-negative bacterial species. The core OS connecting lipid A with O-antigen is divided into inner and outer parts. Five core types, K-12 and R1-R4, are identified in Escherichia coli, with the common inner part composed of Kdo (ketodeoxyoctulosonic acid) and Hep (heptose) residues and the outer part made of various sugar residues. O-antigen is the most variable part used for serotyping of pathogenic Escherichia coli, where about 170 types are known. All three domains are involved in toxicity, pathogenicity, antimicrobial resistance and other activities.

## KDO2-lipid A biosynthesis, Raetz pathway, LpxL-LpxM type (module M00060, partly present)
Step 1: UDP-N-acetyl-alpha-D-glucosamine => UDP-3-O-(3-hydroxytetradecanoyl)-N-acetylglucosamine. (3R)-3-Hydroxytetradecanoyl-[acyl-carrier protein] + UDP-N-acetyl-alpha-D-glucosamine <=> Acyl-carrier protein + UDP-3-O-(3-hydroxytetradecanoyl)-N-acetylglucosamine (R04567, EC 2.3.1.129). Catalysed by UDP-N-acetylglucosamine acyltransferase: lpxA (RCA23_c15260).
Step 2: UDP-3-O-(3-hydroxytetradecanoyl)-N-acetylglucosamine => UDP-3-O-(3-hydroxytetradecanoyl)-D-glucosamine. UDP-3-O-(3-hydroxytetradecanoyl)-N-acetylglucosamine + H2O <=> UDP-3-O-(3-hydroxytetradecanoyl)-D-glucosamine + Acetate (R04587, EC 3.5.1.108). Catalysed by UDP-3-O-[3-hydroxymyristoyl] N-acetylglucosamine deacetylase: lpxC (RCA23_c10520).
Step 3: UDP-3-O-(3-hydroxytetradecanoyl)-D-glucosamine => UDP-2,3-bis(3-hydroxytetradecanoyl)glucosamine. UDP-3-O-(3-hydroxytetradecanoyl)-D-glucosamine + (3R)-3-Hydroxytetradecanoyl-[acyl-carrier protein] <=> UDP-2,3-bis(3-hydroxytetradecanoyl)glucosamine + Acyl-carrier protein (R04550, EC 2.3.1.191). Catalysed by UDP-3-O-[3-hydroxymyristoyl] glucosamine N-acyltransferase: lpxD (RCA23_c15010).
Step 4: UDP-2,3-bis(3-hydroxytetradecanoyl)glucosamine => Lipid X. UDP-2,3-bis(3-hydroxytetradecanoyl)glucosamine + H2O <=> UMP + Lipid X (R04549, EC 3.6.1.54). Catalysed by UDP-2,3-diacylglucosamine hydrolase: RCA23_c15270.
Step 5: UDP-2,3-bis(3-hydroxytetradecanoyl)glucosamine + Lipid X => Lipid A disaccharide. UDP-2,3-bis(3-hydroxytetradecanoyl)glucosamine + Lipid X <=> UDP + Lipid A disaccharide (R04606, EC 2.4.1.182). Catalysed by lipid-A-disaccharide synthase: lpxB (RCA23_c15280).
Step 6: Lipid A disaccharide => 2,3,2'3'-Tetrakis(3-hydroxytetradecanoyl)-D-glucosaminyl-1,6-beta-D-glucosamine 1,4'-bisphosphate. ATP + Lipid A disaccharide <=> ADP + 2,3,2'3'-Tetrakis(3-hydroxytetradecanoyl)-D-glucosaminyl-1,6-beta-D-glucosamine 1,4'-bisphosphate (R04657, EC 2.7.1.130). Catalysed by tetraacyldisaccharide 4'-kinase: lpxK (RCA23_c00420).
Step 7: 2,3,2'3'-Tetrakis(3-hydroxytetradecanoyl)-D-glucosaminyl-1,6-beta-D-glucosamine 1,4'-bisphosphate => 3-Deoxy-D-manno-octulosonyl-lipid IV(A). 2,3,2'3'-Tetrakis(3-hydroxytetradecanoyl)-D-glucosaminyl-1,6-beta-D-glucosamine 1,4'-bisphosphate + CMP-3-deoxy-D-manno-octulosonate <=> 3-Deoxy-D-manno-octulosonyl-lipid IV(A) + CMP (R04658, EC 2.4.99.12). Catalysed by 3-deoxy-D-manno-octulosonic-acid transferase: RCA23_c00410, waaA1 (RCA23_c02100), waaA2 (RCA23_c08950).
Step 8: 3-Deoxy-D-manno-octulosonyl-lipid IV(A) => KDO2-lipid IVA. 3-Deoxy-D-manno-octulosonyl-lipid IV(A) + CMP-3-deoxy-D-manno-octulosonate <=> KDO2-lipid IVA + CMP (R05074, EC 2.4.99.13). Catalysed by 3-deoxy-D-manno-octulosonic-acid transferase: RCA23_c00410, waaA1, waaA2.
Step 9: KDO2-lipid IVA => Lauroyl-KDO2-lipid IV(A). Reaction R05146. No gene is listed for this step.
Step 10: Lauroyl-KDO2-lipid IV(A) => KDO2-lipid A. Reaction R05075. No gene is listed for this step.

## Further reactions
1-Dephospho-KDO2-lipid A => 1-PEtN-KDO2-lipid A. Phosphatidylethanolamine + 1-Dephospho-KDO2-lipid A <=> Diacylglycerol + 1-PEtN-KDO2-lipid A (R12202, EC 2.7.8.43). Catalysed by lipid A ethanolaminephosphotransferase: RCA23_c21730.
KDO2-lipid A => KDO2-lipid A 1-(2-aminoethyl diphosphate). Phosphatidylethanolamine + KDO2-lipid A <=> Diacylglycerol + KDO2-lipid A 1-(2-aminoethyl diphosphate) (R11555, EC 2.7.8.43). Catalysed by lipid A ethanolaminephosphotransferase: RCA23_c21730.
KDO2-lipid A 1-(2-aminoethyl diphosphate) => KDO2-lipid A 1,4'-bis(2-aminoethyl diphosphate). Phosphatidylethanolamine + KDO2-lipid A 1-(2-aminoethyl diphosphate) <=> Diacylglycerol + KDO2-lipid A 1,4'-bis(2-aminoethyl diphosphate) (R11557, EC 2.7.8.43). Catalysed by lipid A ethanolaminephosphotransferase: RCA23_c21730.
3-Deoxy-D-manno-octulosonyl-lipid IV(A) + CMP-3-deoxy-D-manno-octulosonate <=> Di[3-deoxy-D-manno-octulosonyl]-lipid IV(A) + CMP (R06285, EC 2.4.99.13). Catalysed by 3-deoxy-D-manno-octulosonic-acid transferase: RCA23_c00410, waaA1, waaA2.

## Other genes on the map
RCA23_c06120: hypothetical protein, lipid
RCA23_c18270: putative lipid
